(R)-pantothenate biosynthesis in Deinococcus budaensis

Class: Cofactor biosynthesis. Proteins placed by automatic annotation (unreviewed entries).

Sub-pathway: (R)-pantoate from 3-methyl-2-oxobutanoate
Step 1 of 2: 3-methyl-2-oxobutanoate hydroxymethyltransferase (EC 2.1.2.11). Genes: panB (HNQ09_001275, A0A7W8GE02)
  (6R)-5,10-methylene-5,6,7,8-tetrahydrofolate + 3-methyl-2-oxobutanoate + H2O = 2-dehydropantoate + (6S)-5,6,7,8-tetrahydrofolate [RHEA:11824]
Step 2 of 2: 2-dehydropantoate 2-reductase (EC 1.1.1.169). Genes: HNQ09_002269 (A0A7W8GGN9)
  (R)-pantoate + NADP(+) = 2-dehydropantoate + NADPH + H(+) [RHEA:16233]

Sub-pathway: beta-alanine from L-aspartate
Step 1 of 1: aspartate 1-decarboxylase (EC 4.1.1.11). Genes: panD (HNQ09_000061, A0A7W8GBQ2)
  L-aspartate + H(+) = beta-alanine + CO2 [RHEA:19497]

Sub-pathway: (R)-pantothenate from (R)-pantoate and beta-alanine
Step 1 of 1: pantoate--beta-alanine ligase (AMP-forming) (EC 6.3.2.1). Genes: panC (HNQ09_000465, A0A7W8GCW6)
  (R)-pantoate + beta-alanine + ATP = (R)-pantothenate + AMP + diphosphate + H(+) [RHEA:10912]
